A KEGG organism pathway
Organism: Mycoplasma iguanae (Prokaryotes > Bacteria > Mycoplasmatota > Mycoplasma)
The steps and any description are KEGG's general ones. This genome's genes are matched to them by orthology.
Only part of this genome's gene assignments is listed here.

Reactions:
  Acetyl-CoA <=> Acetyl phosphate. Acetyl-CoA + Orthophosphate <=> CoA + Acetyl phosphate (R00230, EC 2.3.1.8). Catalysed by phosphate acetyltransferase: NV226_01315.

This pathway is Carbon fixation pathways in prokaryotes - Mycoplasma iguanae.
KEGG pathway migu00720
Class: Metabolism > Energy metabolism

Carbon fixation is an important pathway for autotrophs living in various environments. Plants and cyanobacteria fix CO2 as organic compounds using solar energy mainly by the reductive pentose phosphate cycle (also called Calvin cycle, Calvin-Benson cycle, or Calvin-Benson-Bassham cycle). There are, at least, five additional carbon fixation pathways known to exist in autotrophic bacteria and archaea, which differ in reducing compounds, energy source, and oxygen sensitivity of enzymes. (i) The reductive citric acid cycle (Arnon-Buchanan cycle) is found in microaerophiles and anaerobes, such as green sulfur bacteria. In one complete turn of this cycle, four molecules of CO2 are fixed by the enzymes that are sensitive to oxygen, resulting in the production of one molecule of oxaloacetate, which is itself an intermediate of the cycle. (ii) The reductive acetyl-CoA pathway (Wood-Ljungdahl pathway) is found in strictly anaerobic bacteria and archaea (Proteobacteria, Planctomycetes, Spirochaetes, and Euryarchaeota), some of which are methane-forming. A bifunctional enzyme, carbon monoxide dehydrogenase/acetyl-CoA synthase, catalyzes the reactions from CO2 to CO and from CO2 to a methyl group, and then to generate acetyl-CoA. (iii) The 3-hydroxypropionate bicycle is found in some green non-sulphur bacteria of the family Chloroflexaceae. In one complete turn of this bicycle, three molecules of bicarbonate are converted into one molecule of pyruvate. In addition, this bicycle provides the secondary benefit of useful intermediates for biosynthesis: acetyl-CoA, glyoxylate, and succinyl-CoA. (iv) The hydroxypropionate-hydroxybutyrate cycle is found in aerobic Crenarchaeota, Acidianus, Metallosphaera, and Sulfolobales. Some of the intermediates and the carboxylation reactions are the same as in the 3-hydroxypropionate bicycle. One complete turn of this cycle generates two molecules of acetyl-CoA, one of which is reutilized in the the cycle and the other is removed for cell material biosynthesis. (v) The dicarboxylate-hydroxybutyrate cycle was named after its intermediates: succinate (a kind of dicarboxylate) and hydroxybutyrate. This cycle has been found only in Ignicoccus hospitals, a strictly anaerobic hyperthermophilic archaea. Recent genome study suggests that this cycle may exist in Desulfurococcales (to which Ignicoccus belongs) and Thermoproteales (a taxon close to the origin of archaea). The first half of the cycle, from acetyl-CoA to succinate-CoA, corresponds to the reductive citric acid cycle and the latter half of the cycle, from succinate-CoA to two molecules of acetyl-CoA, corresponds to the hydroxypropionate-hydroxybutyrate cycle.

Modules complete in this genome:
  Phosphate acetyltransferase-acetate kinase pathway, acetyl-CoA => acetate (M00579)
